MapMan bin: Photosynthesis > photophosphorylation > chlororespiration > NADH dehydrogenase-like (NDH) complex > assembly and maintenance > assembly factor (NDF5)
Species: Eragrostis curvula
Database: MapMan bin assignment (PLAZA 5.0)
Identifier: 1.1.8.1.6.7
Parent bin: Photosynthesis > photophosphorylation > chlororespiration > NADH dehydrogenase-like (NDH) complex > assembly and maintenance

Genes assigned to this bin (2):
- EJB05_04484
- EJB05_04500
